Corynebacterium-Pseudopelargi (paromita98/RECONSTRUCTION-OF-GENOME-SCALE-METABOLIC-MODEL): 4-oxopentanoate degradation
Organism: Corynebacterium pseudopelargi
11 reactions and 2 genes.

- ATP + CoA + Butyrate -> PPi + H+ + AMP + Butyryl-CoA in the cytosol. Butanoate:CoA ligase (AMP-forming) (EC 6.2.1.3), encoded by NZ_CP033898_1_2130584_2132251. KEGG R01176; MetaNetX MNXR106852.
- Acetyl-CoA + Butyryl-CoA <-> CoA + 3-Oxohexanoyl-CoA in the cytosol. butanoyl-CoA:acetyl-CoA C-butanoyltransferase (EC 2.3.1.16, 2.3.1.9), no gene assigned. KEGG R01177; MetaNetX MNXR95196.
- H+ + NADPH + 3-Oxohexanoyl-CoA <-> NADP + (R)-Hydroxyhexanoyl-CoA in the cytosol. (3R)-3-Hydroxyacyl-CoA:NADP+ oxidoreductase (EC 1.1.1.36), encoded by NZ_CP033898_1_112892_113647.
- NADP + (R)-3-Hydroxyacyl-CoA <-> H+ + NADPH + 3-Oxoacyl-CoA in the cytosol. (3R)-3-Hydroxyacyl-CoA:NADP+ oxidoreductase (EC 1.1.1.36), encoded by NZ_CP033898_1_112892_113647. KEGG R01779; MetaNetX MNXR107165.
- NAD + M_3_Hydroxybutyryl_CoA <-> 2 H+ + NADH + Acetoacetyl-CoA in the cytosol. 3_Hydroxybutyryl_CoA_reductase (EC 1.1.1.36), encoded by NZ_CP033898_1_112892_113647.
- H+ + NADPH + Acetoacetyl-CoA -> NADP + (R)-3-Hydroxybutanoyl-CoA in the cytosol. (R)-3-Hydroxybutanoyl-CoA:NADP+ oxidoreductase (EC 1.1.1.36), encoded by NZ_CP033898_1_112892_113647. KEGG R01977; MetaNetX MNXR107256.
- 2 H+ + NADPH + Acetoacetyl-CoA -> NADP + 3-Hydroxybutanoyl-CoA in the cytosol. (S)-3-Hydroxybutanoyl-CoA:NADP+ oxidoreductase (EC 1.1.1.36), encoded by NZ_CP033898_1_112892_113647. KEGG R05576; MetaNetX MNXR109694.
- H+ + NADPH + 3-Oxodecanoyl-CoA <-> NADP + (R)-Hydroxydecanoyl-CoA in the cytosol. (3R)-3-Hydroxyacyl-CoA:NADP+ oxidoreductase (EC 1.1.1.36), encoded by NZ_CP033898_1_112892_113647.
- H+ + NADPH + 3-Oxododecanoyl-CoA <-> NADP + (R)-3-Hydroxydodecanoyl-CoA in the cytosol. (R)-Hydroxyacyl-CoA:NADP oxidoreductase (EC 1.1.1.36), encoded by NZ_CP033898_1_112892_113647.
- H+ + NADPH + 3-Oxotetradecanoyl-CoA <-> NADP + (R)-3-hydroxytetradecanoyl-coa in the cytosol. (3R)-3-Hydroxyacyl-CoA:NADP+ oxidoreductase (EC 1.1.1.36), encoded by NZ_CP033898_1_112892_113647.
- H+ + NADPH + 3-Oxooctanoyl-CoA <-> NADP + (R)-Hydroxyoctanoyl-CoA in the cytosol. (3R)-3-Hydroxyacyl-CoA:NADP+ oxidoreductase (EC 1.1.1.36), encoded by NZ_CP033898_1_112892_113647.

Genes: NZ_CP033898_1_2130584_2132251, NZ_CP033898_1_112892_113647